A KEGG organism pathway
Organism: Achromobacter deleyi (Prokaryotes > Bacteria > Betaproteobacteria > Achromobacter)
Projected from a reference pathway through KEGG orthologs, so not all of it need apply to this organism.

Reaction sequence 1
(1) Phosphatidylethanolamine => Phosphatidyl-N-methylethanolamine. S-Adenosyl-L-methionine + Phosphatidylethanolamine <=> S-Adenosyl-L-homocysteine + Phosphatidyl-N-methylethanolamine (R02056, EC 2.1.1.17). Catalysed by phosphatidylethanolamine/phosphatidyl-N-methylethanolamine N-methyltransferase: HLG70_07840.
(2) Phosphatidyl-N-methylethanolamine => Phosphatidyl-N-dimethylethanolamine. S-Adenosyl-L-methionine + Phosphatidyl-N-methylethanolamine <=> S-Adenosyl-L-homocysteine + Phosphatidyl-N-dimethylethanolamine (R03424, EC 2.1.1.71). Catalysed by phosphatidylethanolamine/phosphatidyl-N-methylethanolamine N-methyltransferase: HLG70_07840.
(3) Phosphatidyl-N-dimethylethanolamine => Phosphatidylcholine. S-Adenosyl-L-methionine + Phosphatidyl-N-dimethylethanolamine <=> S-Adenosyl-L-homocysteine + Phosphatidylcholine (R01320, EC 2.1.1.71). Catalysed by phosphatidylethanolamine/phosphatidyl-N-methylethanolamine N-methyltransferase: HLG70_07840.

Reaction sequence 2
(1) Phosphatidate => CDP-diacylglycerol. CTP + Phosphatidate <=> Diphosphate + CDP-diacylglycerol (R01799, EC 2.7.7.41). Catalysed by phosphatidate cytidylyltransferase: HLG70_09970.
(2) CDP-diacylglycerol => Phosphatidylserine. CDP-diacylglycerol + L-Serine <=> CMP + Phosphatidylserine (R01800, EC 2.7.8.8). Catalysed by CDP-diacylglycerol---serine O-phosphatidyltransferase: pssA (HLG70_16330).
(3) Phosphatidylserine => Phosphatidylethanolamine. Phosphatidylserine <=> Phosphatidylethanolamine + CO2 (R02055, EC 4.1.1.65). Catalysed by phosphatidylserine decarboxylase: psd (HLG70_06565).

Further reactions
  1,2-Diacyl-sn-glycerol => Phosphatidate. ATP + 1,2-Diacyl-sn-glycerol <=> ADP + Phosphatidate (R02240, EC 2.7.1.107). Catalysed by diacylglycerol kinase (ATP): HLG70_26250.
  Phosphatidylcholine => Choline phosphate + 1,2-Diacyl-sn-glycerol. Phosphatidylcholine + H2O <=> 1,2-Diacyl-sn-glycerol + Choline phosphate (R01312, EC 3.1.4.3). Catalysed by phospholipase C: HLG70_26435, HLG70_10635, HLG70_13070, HLG70_15435.
  sn-Glycero-3-phosphocholine => sn-Glycerol 3-phosphate + Choline. sn-Glycero-3-phosphocholine + H2O <=> Choline + sn-Glycerol 3-phosphate (R01030, EC 3.1.4.46). Catalysed by glycerophosphoryl diester phosphodiesterase: ugpQ (HLG70_05900).
  sn-Glycerol 3-phosphate <=> Glycerone phosphate. sn-Glycerol 3-phosphate + NAD+ <=> Glycerone phosphate + NADH + H+ (R00842, EC 1.1.1.94). Catalysed by glycerol-3-phosphate dehydrogenase (NAD(P)+): HLG70_23485.
  1-Acyl-sn-glycerol 3-phosphate => Phosphatidate. Phosphatidate + CoA <=> 1-Acyl-sn-glycerol 3-phosphate + Acyl-CoA (R02241, EC 2.3.1.51). Catalysed by 1-acyl-sn-glycerol-3-phosphate acyltransferase: HLG70_17470, HLG70_19050.
  sn-Glycerol 3-phosphate <=> Glycerone phosphate. sn-Glycerol 3-phosphate + NADP+ <=> Glycerone phosphate + NADPH + H+ (R00844, EC 1.1.1.94). Catalysed by glycerol-3-phosphate dehydrogenase (NAD(P)+): HLG70_23485.
  sn-Glycerol 3-phosphate <=> Glycerone phosphate. sn-Glycerol 3-phosphate + FAD <=> Glycerone phosphate + FADH2 (R00848, EC 1.1.5.3). Catalysed by glycerol-3-phosphate dehydrogenase: HLG70_03615, HLG70_04710, HLG70_05575.
  sn-Glycerol 3-phosphate => 1-Acyl-sn-glycerol 3-phosphate. Acyl phosphate + sn-Glycerol 3-phosphate <=> 1-Acyl-sn-glycerol 3-phosphate + Orthophosphate (R12241, EC 2.3.1.275). Catalysed by acyl phosphate:glycerol-3-phosphate acyltransferase: plsY (HLG70_05825).
  Phosphatidylethanolamine => Ethanolamine phosphate + 1,2-Diacyl-sn-glycerol. Phosphatidylethanolamine + H2O <=> 1,2-Diacyl-sn-glycerol + Ethanolamine phosphate (R02052, EC 3.1.4.3). Catalysed by phospholipase C: HLG70_26435, HLG70_10635, HLG70_13070, HLG70_15435.
  sn-Glycero-3-phosphoethanolamine => Ethanolamine + sn-Glycerol 3-phosphate. sn-Glycero-3-phosphoethanolamine + H2O <=> Ethanolamine + sn-Glycerol 3-phosphate (R01470, EC 3.1.4.46). Catalysed by glycerophosphoryl diester phosphodiesterase: ugpQ.
  CDP-diacylglycerol => Phosphatidylglycerophosphate. CDP-diacylglycerol + sn-Glycerol 3-phosphate <=> CMP + Phosphatidylglycerophosphate (R01801, EC 2.7.8.5). Catalysed by CDP-diacylglycerol---glycerol-3-phosphate 3-phosphatidyltransferase: pgsA (HLG70_02270).
  Phosphatidylglycerophosphate => Phosphatidylglycerol. Phosphatidylglycerophosphate + H2O <=> Phosphatidylglycerol + Orthophosphate (R02029, EC 3.1.3.27). Catalysed by phosphatidylglycerophosphatase A: HLG70_26230; phosphatidylglycerophosphatase C: HLG70_23670.
  Phosphatidylglycerol => 1,2-Diacyl-sn-glycerol + 1,2-Diacyl-sn-glycerol. Phosphatidylglycerol + H2O <=> 1,2-Diacyl-sn-glycerol + sn-Glycerol 3-phosphate (R02027, EC 3.1.4.3). Catalysed by phospholipase C: HLG70_26435, HLG70_10635, HLG70_13070, HLG70_15435.
  Phosphatidylglycerol => Cardiolipin. 2 Phosphatidylglycerol <=> Cardiolipin + Glycerol (R07390, EC 2.7.8.-). Catalysed by cardiolipin synthase A/B: clsB (HLG70_22420), cls (HLG70_01000), clsB (HLG70_06830), HLG70_13320.
  Phosphatidylglycerol => Cardiolipin. Phosphatidylglycerol + Phosphatidylethanolamine <=> Cardiolipin + Ethanolamine (R11062, EC 2.7.8.-). Catalysed by cardiolipin synthase C: HLG70_27405.

The pathway described above: Glycerophospholipid metabolism - Achromobacter deleyi
KEGG pathway ady00564
Class: Metabolism > Lipid metabolism

Modules complete in this genome
  Phosphatidylcholine (PC) biosynthesis, PE => PC (M00091)
  Phosphatidylethanolamine (PE) biosynthesis, PA => PS => PE (M00093)
